Organism: Shewanella maritima. Proteins placed by automatic annotation (unreviewed entries).

Member. Genes: hypF (EXU30_08290, A0A411PGH9)
  C-terminal L-cysteinyl-[HypE protein] + carbamoyl phosphate + ATP + H2O = C-terminal S-carboxamide-L-cysteinyl-[HypE protein] + AMP + phosphate + diphosphate + H(+) [RHEA:55636]

Pathway: [NiFe] hydrogenase maturation (protein modification) in Shewanella maritima.
